Organism: Meira miltonrushii. Proteins placed by automatic annotation (unreviewed entries).

Sub-pathway: 5-amino-1-(5-phospho-D-ribosyl)imidazole from N(2)-formyl-N(1)-(5-phospho-D-ribosyl)glycinamide
Step 1 of 2: phosphoribosylformylglycinamidine synthase (EC 6.3.5.3). Genes: FA14DRAFT_147087 (A0A316VAR9)
  N(2)-formyl-N(1)-(5-phospho-beta-D-ribosyl)glycinamide + L-glutamine + ATP + H2O = 2-formamido-N(1)-(5-O-phospho-beta-D-ribosyl)acetamidine + L-glutamate + ADP + phosphate + H(+) [RHEA:17129]
Step 2 of 2: phosphoribosylformylglycinamidine cyclo-ligase (EC 6.3.3.1); phosphoribosylamine--glycine ligase (EC 6.3.4.13). Genes: FA14DRAFT_144211 (A0A316VBW6)
  2-formamido-N(1)-(5-O-phospho-beta-D-ribosyl)acetamidine + ATP = 5-amino-1-(5-phospho-beta-D-ribosyl)imidazole + ADP + phosphate + H(+) [RHEA:23032]
  5-phospho-beta-D-ribosylamine + glycine + ATP = N(1)-(5-phospho-beta-D-ribosyl)glycinamide + ADP + phosphate + H(+) [RHEA:17453]

Sub-pathway: 5-amino-1-(5-phospho-D-ribosyl)imidazole-4-carboxylate from 5-amino-1-(5-phospho-D-ribosyl)imidazole (carboxylase route)
Step 1 of 1: phosphoribosylaminoimidazole carboxylase (EC 4.1.1.21). Genes: FA14DRAFT_161433 (A0A316VE29)
  5-amino-1-(5-phospho-D-ribosyl)imidazole-4-carboxylate + H(+) = 5-amino-1-(5-phospho-beta-D-ribosyl)imidazole + CO2 [RHEA:10792]

Sub-pathway: 5-amino-1-(5-phospho-D-ribosyl)imidazole-4-carboxamide from 5-amino-1-(5-phospho-D-ribosyl)imidazole-4-carboxylate
Step 2 of 2: adenylosuccinate lyase (EC 4.3.2.2). Genes: FA14DRAFT_161070 (A0A316VFH6)
  (2S)-2-[5-amino-1-(5-phospho-beta-D-ribosyl)imidazole-4-carboxamido]succinate = 5-amino-1-(5-phospho-beta-D-ribosyl)imidazole-4-carboxamide + fumarate [RHEA:23920]
  N(6)-(1,2-dicarboxyethyl)-AMP = fumarate + AMP [RHEA:16853]

Sub-pathway: IMP from 5-formamido-1-(5-phospho-D-ribosyl)imidazole-4-carboxamide
Step 1 of 1: IMP cyclohydrolase (EC 3.5.4.10); phosphoribosylaminoimidazolecarboxamide formyltransferase (EC 2.1.2.3). Genes: FA14DRAFT_159723 (A0A316VNA2)
  IMP + H2O = 5-formamido-1-(5-phospho-D-ribosyl)imidazole-4-carboxamide [RHEA:18445]
  (6R)-10-formyltetrahydrofolate + 5-amino-1-(5-phospho-beta-D-ribosyl)imidazole-4-carboxamide = 5-formamido-1-(5-phospho-D-ribosyl)imidazole-4-carboxamide + (6S)-5,6,7,8-tetrahydrofolate [RHEA:22192]

Sub-pathway: N(1)-(5-phospho-D-ribosyl)glycinamide from 5-phospho-alpha-D-ribose 1-diphosphate
Step 1 of 2: amidophosphoribosyltransferase (EC 2.4.2.14). Genes: FA14DRAFT_120869 (A0A316VDC5)
  5-phospho-beta-D-ribosylamine + L-glutamate + diphosphate = 5-phospho-alpha-D-ribose 1-diphosphate + L-glutamine + H2O [RHEA:14905]

Not placed at a step:
Other members. Genes: FA14DRAFT_116595 (A0A316VIK8)

Pathway: IMP biosynthesis via de novo pathway (purine metabolism) in Meira miltonrushii.
